# C5-Branched dibasic acid metabolism - Methanolobus mangrovi
KEGG pathway mmav00660
Organism: Methanolobus mangrovi (Prokaryotes > Archaea > Methanobacteriota > Methanolobus)
Derived from the reference map by orthology, which does not show that the pathway is active here.
Class: Metabolism > Carbohydrate metabolism

## Isoleucine biosynthesis, pyruvate => 2-oxobutanoate (module M00535, complete in this genome)
(1) Pyruvate => (R)-2-Methylmalate. Acetyl-CoA + Pyruvate + H2O <=> (R)-2-Methylmalate + CoA (R07399, EC 2.3.3.21). Catalysed by (R)-citramalate synthase: RE476_05345.
(2) (R)-2-Methylmalate <=> 2-Methylmaleate. (R)-2-Methylmalate <=> 2-Methylmaleate + H2O (R03896, EC 4.2.1.35). Catalysed by 3-isopropylmalate/(R)-2-methylmalate dehydratase large subunit: RE476_09755; 3-isopropylmalate/(R)-2-methylmalate dehydratase small subunit: RE476_10925.
(3) 2-Methylmaleate <=> D-erythro-3-Methylmalate. 2-Methylmaleate + H2O <=> D-erythro-3-Methylmalate (R03898, EC 4.2.1.35). Catalysed by 3-isopropylmalate/(R)-2-methylmalate dehydratase large subunit: RE476_09755; 3-isopropylmalate/(R)-2-methylmalate dehydratase small subunit: RE476_10925.
(4) D-erythro-3-Methylmalate <=> 2-Oxobutanoate. 2-Oxobutanoate + CO2 + NADH + H+ <=> D-erythro-3-Methylmalate + NAD+ (R00994, EC 1.1.1.85). Catalysed by 3-isopropylmalate dehydrogenase: RE476_10930.

## Further reactions
- Pyruvate => (S)-2-Acetolactate. (S)-2-Acetolactate + CO2 <=> 2 Pyruvate (R00226, EC 2.2.1.6). Catalysed by acetolactate synthase I/II/III large subunit: RE476_04070, RE476_05350, RE476_09555; acetolactate synthase I/III small subunit: ilvN (RE476_05355).
- (S)-2-Acetolactate => (R)-Acetoin. (S)-2-Acetolactate <=> (R)-Acetoin + CO2 (R02948, EC 4.1.1.5). Catalysed by acetolactate decarboxylase: budA (RE476_03010).

## Modules complete in this genome
- Isoleucine biosynthesis, pyruvate => 2-oxobutanoate (M00535)
